# Selenocompound metabolism - Bacillus methanolicus
KEGG pathway bmet00450
Organism: Bacillus methanolicus (Prokaryotes > Bacteria > Bacilli > Bacillus)
Derived from the reference map by orthology, which does not show that the pathway is active here.
Class: Metabolism > Metabolism of other amino acids

[Reactions]
* L-Selenocysteine => L-Alanine + Hydrogen selenide. L-Selenocysteine + Reduced acceptor <=> Hydrogen selenide + L-Alanine + Acceptor (R03599, EC 4.4.1.16). Catalysed by cysteine desulfurase / selenocysteine lyase: csd (BMMGA3_14345).
* Hydrogen selenide => Selenophosphoric acid. ATP + Hydrogen selenide + H2O <=> AMP + Selenophosphoric acid + Orthophosphate (R03595, EC 2.7.9.3). Catalysed by selenide, water dikinase: selD1 (BMMGA3_07225).
* L-Seryl-tRNA(Sec) + Selenophosphoric acid => L-Selenocysteinyl-tRNA(Sec). L-Seryl-tRNA(Sec) + Selenophosphoric acid <=> L-Selenocysteinyl-tRNA(Sec) + Orthophosphate (R08219, EC 2.9.1.1). Catalysed by L-seryl-tRNA(Ser) seleniumtransferase: selA (BMMGA3_07235).
* Selenate => Adenylyl selenate. ATP + Selenate <=> Diphosphate + Adenylyl selenate (R04929, EC 2.7.7.4). Catalysed by sulfate adenylyltransferase: sat (BMMGA3_02560).
* Se-Methyl-L-selenocysteine => Methaneselenol. Se-Methyl-L-selenocysteine + H2O <=> Pyruvate + Ammonia + Methaneselenol (R09366, EC 4.4.1.1). Catalysed by cystathionine gamma-lyase: mdeA1 (BMMGA3_02500).
* L-Selenocysteine => L-Selenocystathionine. O-Phosphorylhomoserine + L-Selenocysteine <=> L-Selenocystathionine + Orthophosphate (R04944, EC 2.5.1.48). Catalysed by cystathionine gamma-synthase: metI (BMMGA3_08600).
* L-Selenocystathionine => Selenohomocysteine. L-Selenocystathionine + H2O <=> Selenohomocysteine + Ammonia + Pyruvate (R04941, EC 4.4.1.13). Catalysed by cysteine-S-conjugate beta-lyase: metC (BMMGA3_08605).
* Selenohomocysteine => L-Selenomethionine. Selenohomocysteine + 5-Methyltetrahydropteroyltri-L-glutamate <=> L-Selenomethionine + Tetrahydropteroyltri-L-glutamate (R09365, EC 2.1.1.13, 2.1.1.14). Catalysed by 5-methyltetrahydrofolate--homocysteine methyltransferase: BMMGA3_08615; 5-methyltetrahydropteroyltriglutamate--homocysteine methyltransferase: metE (BMMGA3_08635); methionine synthase / methylenetetrahydrofolate reductase (NADH): yitJ (BMMGA3_08610).
* L-Selenomethionine => Methaneselenol. L-Selenomethionine + H2O <=> Methaneselenol + Ammonia + 2-Oxobutanoate (R04770, EC 4.4.1.1, 4.4.1.11). Catalysed by cystathionine gamma-lyase: mdeA1; methionine-gamma-lyase: mdeA2 (BMMGA3_04825).
* L-Selenomethionine => Selenomethionyl-tRNA(Met). ATP + L-Selenomethionine + tRNA(Met) <=> AMP + Diphosphate + Selenomethionyl-tRNA(Met) (R04773, EC 6.1.1.10). Catalysed by methionyl-tRNA synthetase: metG (BMMGA3_00230).
* L-Selenocysteine => L-Selenocystathionine. O-Succinyl-L-homoserine + L-Selenocysteine <=> L-Selenocystathionine + Succinate (R04946, EC 2.5.1.48). Catalysed by cystathionine gamma-synthase: metI.
* Selenite => Hydrogen selenide. Hydrogen selenide + 3 NADP+ + 3 H2O <=> Selenite + 3 NADPH + 5 H+ (R03596, EC 1.8.1.9). Catalysed by thioredoxin reductase (NADPH): trxB (BMMGA3_14715), BMMGA3_08715, BMMGA3_16385.
* Methylselenic acid => Methaneselenol. 2 NADPH + 2 H+ + Methylselenic acid <=> 2 NADP+ + 2 H2O + Methaneselenol (R09372, EC 1.8.1.9). Catalysed by thioredoxin reductase (NADPH): trxB, BMMGA3_08715, BMMGA3_16385.
